Organism: Tarenaya hassleriana
Source: MapMan bin assignment (PLAZA 5.0)

Genes assigned to this bin (1):
- THA.LOC104820543

MapMan bin: Nutrient uptake > phosphorus assimilation > phosphate homeostasis > E2 ubiquitin-conjugating protein (PHO2)
Identifier: 25.3.3.1
Parent bin: Nutrient uptake > phosphorus assimilation > phosphate homeostasis
